MapMan bin: Solute transport > carrier-mediated transport > BART superfamily > BASS family > 2-keto acid transporter (BAT)
Species: Lotus japonicus
Database: MapMan bin assignment (MapMan store resource 543)
Identifier: 24.2.5.1.1
Parent bin: Solute transport > carrier-mediated transport > BART superfamily > BASS family

Genes assigned to this bin (4):
lotjagi1g1v0595200, lotjagi4g1v0265100, lotjagi3g1v0304500, lotjagi2g1v0428300_lc
